Organism: Carpinus fangiana
Source: MapMan bin assignment (PLAZA 5.0)

Genes assigned to this bin (1):
- Cfa001844

MapMan bin: Protein homeostasis > ubiquitin-proteasome system > ubiquitin-fold protein conjugation > URM conjugation > ubiquitin-fold protein (URM1)
Identifier: 19.2.2.7.1
Parent bin: Protein homeostasis > ubiquitin-proteasome system > ubiquitin-fold protein conjugation > URM conjugation
